One subsystem of EMBL GEMs Neomegalonema perideroedes DSM 15528, a genome-scale metabolic model of Neomegalonema perideroedes DSM 15528: 23 reactions and 6 genes.
The model file names no subsystems; reactions are grouped by the subsystem or pathway that their identifiers have in BiGG, VMH, KEGG or MetaCyc, so a group may be only a fragment of its pathway.

reaction | equation | compartment | EC | gene rule | PMID
Ketogluconate transport via diffusion  extracellular to periplasm | 2-Dehydro-D-gluconate [extracellular space] ⇌ 2-Dehydro-D-gluconate [periplasm] | several | - | - | -
3-methylbutanoic acid transport via diffusion (extracellular to periplasm) | 3-Methylbutanoic acid [extracellular space] ⇌ 3-Methylbutanoic acid [periplasm] | several | - | WP_018631600.1 | -
4-hydroxybenzaldehyde transport via diffusion (extracellular to periplasm) | 4-Hydroxybenzaldehyde [extracellular space] ⇌ 4-Hydroxybenzaldehyde [periplasm] | several | - | WP_018631600.1 | -
Benzaldehyde transport via diffusion (Extra-organism to periplasm) | Benzaldehyde [periplasm] ⇌ Benzaldehyde [extracellular space] | several | - | WP_018631600.1 | -
Cromate transport via diffusion (extracellular to periplasm) | Chromate [extracellular space] ⇌ Chromate [periplasm] | several | - | WP_018631600.1 | -
Fatty acid (dodecanoate) transport via facilitated irreversible diffusion (extracellular to periplasm) | Dodecanoate (n-C12:0) [extracellular space] → Dodecanoate (n-C12:0) [periplasm] | several | - | WP_018633206.1 | -
Fe-enterobactin transport via ton system (extracellular) | Fe-enterobactin [extracellular space] + H+ [periplasm] → H+ [cytosol] + Fe-enterobactin [periplasm] | several | - | - | -
Guanine transport via diffusion (extracellular to periplasm) | Guanine [extracellular space] ⇌ Guanine [periplasm] | several | - | WP_018631600.1 | -
Hexadecanoate transport via facilitated irreversible diffusion (extracellular to periplasm) | Hexadecanoate (n-C16:0) [extracellular space] → Hexadecanoate (n-C16:0) [periplasm] | several | - | WP_018633206.1 | -
Hexadecenoate transport via facilitated irreversible diffusion (extracellular to periplasm) | Hexadecenoate (n-C16:1) [extracellular space] → Hexadecenoate (n-C16:1) [periplasm] | several | - | WP_018633206.1 | -
4-hydroxyphenylacetate transport via diffusion (extracellular to periplasm) | 4-Hydroxyphenylacetate [extracellular space] ⇌ 4-Hydroxyphenylacetate [periplasm] | several | - | WP_018634316.1 | -
KDO(2)-lipid IV A transport via vector (periplasm to extracellular) | KDO(2)-lipid IV(A) [periplasm] → KDO(2)-lipid IV(A) [extracellular space] | several | - | - | -
Octadecanoate transport via facilitated irreversible diffusion (extracellular to periplasm) | Octadecanoate (n-C18:0) [extracellular space] → Octadecanoate (n-C18:0) [periplasm] | several | - | WP_018633206.1 | -
Octadecenoate (n-C18:1) transport via facilitated irreversible diffusion (extracellular to periplasm) | Octadecenoate (n-C18:1) [extracellular space] → Octadecenoate (n-C18:1) [periplasm] | several | - | WP_018633206.1 | -
Oxalate:Formate antiporter (extracellular to periplasm) | Oxalate [extracellular space] ⇌ Oxalate [periplasm] | several | - | WP_018631600.1 | -
Salmochelin S4 Fe III transport via ton system extracellular | H+ [periplasm] + Salmochelin-S4-Fe-III [extracellular space] → H+ [cytosol] + Salmochelin-S4-Fe-III [periplasm] | several | - | - | -
Toluene  outer membrane porin transport | Toluene [extracellular space] ⇌ Toluene [periplasm] | several | - | WP_018631600.1 | -
Tetradecanoate transport via facilitated irreversible diffusion (extracellular to periplasm) | Tetradecanoate (n-C14:0) [extracellular space] → Tetradecanoate (n-C14:0) [periplasm] | several | - | WP_018633206.1 | -
Tetradecenoate transport via facilitated irreversible diffusion (extracellular to periplasm) | Tetradecenoate (n-C14:1) [extracellular space] → Tetradecenoate (n-C14:1) [periplasm] | several | - | WP_018633206.1 | -
Novobiocin transport via diffusion (extracellular to periplasm) | Novobiocin [extracellular space] ⇌ Novobiocin [periplasm] | several | - | none (spontaneous) | -
Novobiocin transport via TolC system | H+ [periplasm] + Novobiocin [periplasm] → H+ [cytosol] + Novobiocin [extracellular space] | several | - | WP_018631470.1 and WP_018633972.1 and WP_083922990.1 | -
Rifampin transport via diffusion (extracellular to periplasm) | Rifampin [extracellular space] ⇌ Rifampin [periplasm] | several | - | none (spontaneous) | -
Rifampin transport via TolC system | H+ [periplasm] + Rifampin [periplasm] → H+ [cytosol] + Rifampin [extracellular space] | several | - | WP_018631470.1 and WP_018633972.1 and WP_083922990.1 | -

Genes: WP_018631600.1, WP_018633206.1, WP_018634316.1, WP_018631470.1, WP_018633972.1, WP_083922990.1

Subsystem: Transport, Outer Membrane